# Glycerophospholipid metabolism - Drosophila grimshawi
KEGG pathway dgr00564
Organism: Drosophila grimshawi (Eukaryotes > Animals > Insects > Diptera)
Derived from the reference map by orthology, which does not show that the pathway is active here.
Class: Metabolism > Lipid metabolism

Reactions:
* Phosphatidate => 1,2-Diacyl-sn-glycerol. Phosphatidate + H2O <=> 1,2-Diacyl-sn-glycerol + Orthophosphate (R02239, EC 3.1.3.4). Catalysed by phospholipid phosphatase: 6556442, 6558042, 6558092, 6558633, 6558945, 6561146, 6561179; phosphatidate phosphatase LPIN: Lpin (6559373); diacylglycerol diphosphate phosphatase / phosphatidate phosphatase: 6569932.
* 1,2-Diacyl-sn-glycerol => Phosphatidate. ATP + 1,2-Diacyl-sn-glycerol <=> ADP + Phosphatidate (R02240, EC 2.7.1.107). Catalysed by diacylglycerol kinase (ATP): Dgk (6559274), Dgkepsilon (6559931), 6563274, rdgA (6565297), 6567969.
* sn-Glycerol 3-phosphate <=> Glycerone phosphate. sn-Glycerol 3-phosphate + NAD+ <=> Glycerone phosphate + NADH + H+ (R00842, EC 1.1.1.8). Catalysed by glycerol-3-phosphate dehydrogenase (NAD+): Gpdh1 (6562801), Gpdh2 (6569168).
* Glycerone phosphate => Acylglycerone phosphate. Acyl-CoA + Glycerone phosphate <=> CoA + Acylglycerone phosphate (R01013, EC 2.3.1.42). Catalysed by glyceronephosphate O-acyltransferase: Dhap-at (6563234).
* 1-Acyl-sn-glycerol 3-phosphate => Phosphatidate. Phosphatidate + CoA <=> 1-Acyl-sn-glycerol 3-phosphate + Acyl-CoA (R02241, EC 2.3.1.51). Catalysed by lysophosphatidate acyltransferase: Agpat1 (6565468); lysophosphatidic acid acyltransferase / lysophosphatidylinositol acyltransferase: 6557793, 6558608.
* sn-Glycerol 3-phosphate <=> Glycerone phosphate. sn-Glycerol 3-phosphate + FAD <=> Glycerone phosphate + FADH2 (R00848, EC 1.1.5.3). Catalysed by glycerol-3-phosphate dehydrogenase: Gpo2 (6559766), Gpo1 (6561119).
* sn-Glycerol 3-phosphate => 1-Acyl-sn-glycerol 3-phosphate. sn-Glycerol 3-phosphate + Acyl-CoA <=> 1-Acyl-sn-glycerol 3-phosphate + CoA (R00851, EC 2.3.1.15). Catalysed by glycerol-3-phosphate O-acyltransferase 1/2: mino (6564239); glycerol-3-phosphate O-acyltransferase 3/4: Gpat4 (6559355), 6569437.
* Phosphatidylethanolamine => Ethanolamine phosphate + 1,2-Diacyl-sn-glycerol. Phosphatidylethanolamine + H2O <=> 1,2-Diacyl-sn-glycerol + Ethanolamine phosphate (R02052, EC 3.1.4.62). Catalysed by ceramide phosphoethanolamine synthase / phosphatidylethanolamine phospholipase C: SMSr (6557974).
* 1-Acylglycerophosphoinositol => 1-Phosphatidyl-D-myo-inositol. Acyl-CoA + 1-Acylglycerophosphoinositol <=> CoA + 1-Phosphatidyl-D-myo-inositol (R09034, EC 2.3.1.-). Catalysed by lysophosphatidic acid acyltransferase / lysophosphatidylinositol acyltransferase: 6557793, 6558608.

Modules complete in this genome:
* Phosphatidylethanolamine (PE) biosynthesis, ethanolamine => PE (M00092)
